Coenzyme metabolism > tetrahydrofolate metabolism > tetrahydrofolate (THF) interconversions > 10-formyl-THF synthetase
Manihot esculenta, MapMan bin assignment (MapMan store resource 540)

Identifier: 7.5.7.1
Parent bin: Coenzyme metabolism > tetrahydrofolate metabolism > tetrahydrofolate (THF) interconversions

Genes assigned to this bin (1):
- manes.03g089600
